Organism: Levilactobacillus senmaizukei DSM 21775 = NBRC 103853. Proteins placed by automatic annotation (unreviewed entries).

Other members. Genes: efp (FD13_GL000652, A0A0R2DCR2)

Pathway: polypeptide chain elongation (protein biosynthesis) in Levilactobacillus senmaizukei DSM 21775 = NBRC 103853.
